Organism: Vanilla planifolia
Source: MapMan bin assignment (PLAZA 5.0)

Component (1):
HPP92_018640

Component (2):
HPP92_015746, HPP92_015780

Component (1):
HPP92_011491

Component (1):
HPP92_022158

Component (1):
HPP92_018528

Component (1):
HPP92_018324

Component (1):
HPP92_001161

MapMan bin: RNA processing > pre-mRNA splicing > U1/U2/U4/U5-associated Sm accessory ribonucleoprotein complex
Identifier: 16.2.2
Parent bin: RNA processing > pre-mRNA splicing
Child terms with annotated genes: RNA processing > pre-mRNA splicing > U1/U2/U4/U5-associated Sm accessory ribonucleoprotein complex > component Sm-B (1); RNA processing > pre-mRNA splicing > U1/U2/U4/U5-associated Sm accessory ribonucleoprotein complex > component Sm-D1 (2); RNA processing > pre-mRNA splicing > U1/U2/U4/U5-associated Sm accessory ribonucleoprotein complex > component Sm-D2 (1); RNA processing > pre-mRNA splicing > U1/U2/U4/U5-associated Sm accessory ribonucleoprotein complex > component Sm-D3 (1); RNA processing > pre-mRNA splicing > U1/U2/U4/U5-associated Sm accessory ribonucleoprotein complex > component Sm-E (1); RNA processing > pre-mRNA splicing > U1/U2/U4/U5-associated Sm accessory ribonucleoprotein complex > component Sm-F (1); RNA processing > pre-mRNA splicing > U1/U2/U4/U5-associated Sm accessory ribonucleoprotein complex > component Sm-G (1)
